# Protein homeostasis > ubiquitin-proteasome system > membrane-associated protein degradation > lipid droplet-associated protein degradation (LDAD)

Organism: Carpinus fangiana
Source: MapMan bin assignment (PLAZA 5.0)

Protein homeostasis > ubiquitin-proteasome system > membrane-associated protein degradation > lipid droplet-associated protein degradation (LDAD) > substrate-to-CDC48 bridging factor (PUX10) (1):
Cfa011942

Identifier: 19.2.4.4
Parent bin: Protein homeostasis > ubiquitin-proteasome system > membrane-associated protein degradation
Child terms with annotated genes: Protein homeostasis > ubiquitin-proteasome system > membrane-associated protein degradation > lipid droplet-associated protein degradation (LDAD) > substrate-to-CDC48 bridging factor (PUX10) (1)
